Protein biosynthesis > ribosome biogenesis > large ribosomal subunit (LSU) > LSU processome > pre-60S ribosomal subunit nuclear export > export factor (ARX1)
Oropetium thomaeum, MapMan bin assignment (PLAZA 5.0)

Identifier: 17.1.2.2.2.2
Parent bin: Protein biosynthesis > ribosome biogenesis > large ribosomal subunit (LSU) > LSU processome > pre-60S ribosomal subunit nuclear export

Genes assigned to this bin (1):
- Ot_Chr5_g05371
